Lipoprotein biosynthesis (signal peptide cleavage) in Snuella sedimenti

Class: Protein modification. Proteins placed by automatic annotation (unreviewed entries).

Other members. Genes: lspA (JF259_07470, A0A8J7JB93), lspA (JF259_05600, A0A8J7LN84)
